Folate Metabolism in Rhodococcus maanshanensis NBRC 100610
Subsystem of EMBL GEMs Rhodococcus maanshanensis NBRC 100610, a genome-scale metabolic model of Rhodococcus maanshanensis NBRC 100610. It holds 15 reactions and 12 genes.
The model file names no subsystems; reactions are grouped by the subsystem or pathway that their identifiers have in BiGG, VMH, KEGG or MetaCyc, so a group may be only a fragment of its pathway.

reaction | equation | compartment | EC | gene rule | PMID
Folate reductase | Nicotinamide adenine dinucleotide phosphate - reduced + Folate -> 7,8-Dihydrofolate + Nicotinamide adenine dinucleotide phosphate | cytosol | 1.5.1.3 | WP_072751719.1 | -
Glycolaldehyde dehydrogenase | Glycolaldehyde + H2O + Nicotinamide adenine dinucleotide -> Glycolate + 2 H+ + Nicotinamide adenine dinucleotide - reduced | cytosol | 1.2.1.21 | WP_072750753.1 or WP_072750926.1 | -
2-amino-4-hydroxy-6-hydroxymethyldihydropteridine diphosphokinase | ATP + 2 Amino 4 hydroxy 6 hydroxymethyl 7 8 dihydropteridine -> AMP + H+ + 2 Amino 4 hydroxy 6 hydroxymethyl 7 8 dihydropteridine diphosphate | cytosol | - | WP_072750538.1 | -
Dihydropteroate synthase | 4-Aminobenzoate + 2 Amino 4 hydroxy 6 hydroxymethyl 7 8 dihydropteridine diphosphate -> Dihydropteroate + Diphosphate | cytosol | 2.5.1.15 | WP_072749621.1 or WP_072750612.1 | -
Aminomethyltransferase | 5-Formyltetrahydrofolate + H+ -> H2O + 5,10-Methenyltetrahydrofolate | cytosol | 2.1.2.10 | WP_072754035.1 or WP_072754409.1 | -
Methenyltetrahydrofolate cyclohydrolase | H2O + 5,10-Methenyltetrahydrofolate <-> 10-Formyltetrahydrofolate + H+ | cytosol | 3.5.4.9 | WP_072749928.1 | -
Formyltetrahydrofolate deformylase | 10-Formyltetrahydrofolate + H2O -> Formate + H+ + 5,6,7,8-Tetrahydrofolate | cytosol | 3.5.1.10 | WP_072750368.1 | -
Glycine Cleavage System | Glycine + Nicotinamide adenine dinucleotide + 5,6,7,8-Tetrahydrofolate -> CO2 + 5,10-Methylenetetrahydrofolate + Nicotinamide adenine dinucleotide - reduced + Ammonium | cytosol | 2.1.2.10 | WP_072749714.1 | -
Methylenetetrahydrofolate dehydrogenase (NADP) | 5,10-Methylenetetrahydrofolate + Nicotinamide adenine dinucleotide phosphate <-> 5,10-Methenyltetrahydrofolate + Nicotinamide adenine dinucleotide phosphate - reduced | cytosol | 1.5.1.5 | WP_072749928.1 | -
Tetrahydrofolate aminomethyltransferase | H2O + 5,10-Methenyltetrahydrofolate -> 5-Formyltetrahydrofolate + H+ | cytosol | 2.1.2.10 | - | -
5 formethyltetrahydrofolate cyclo ligase | 5-Formyltetrahydrofolate + ATP -> ADP + 5,10-Methenyltetrahydrofolate + Phosphate | cytosol | 6.3.3.2 | WP_072754409.1 | -
Methylenetetrahydrofolate dehydrogenase  NAD | 5,10-Methylenetetrahydrofolate + Nicotinamide adenine dinucleotide -> 5,10-Methenyltetrahydrofolate + Nicotinamide adenine dinucleotide - reduced | cytosol | 1.5.1.15 | WP_072749928.1 | -
5,10-methylenetetrahydrofolate reductase (NADH) | 2 H+ + 5,10-Methylenetetrahydrofolate + Nicotinamide adenine dinucleotide - reduced -> 5-Methyltetrahydrofolate + Nicotinamide adenine dinucleotide | cytosol | 1.5.1.20 | WP_027502247.1 | -
5,10-methylenetetrahydrofolate reductase (NADH) | H+ + 5,10-Methylenetetrahydrofolate + Nicotinamide adenine dinucleotide - reduced -> 5-Methyltetrahydrofolate + Nicotinamide adenine dinucleotide | cytosol | 1.5.1.20 | WP_027502247.1 | -
5 10 methylenetetrahydrofolatereductase  NADPH | 2 H+ + 5,10-Methylenetetrahydrofolate + Nicotinamide adenine dinucleotide phosphate - reduced -> 5-Methyltetrahydrofolate + Nicotinamide adenine dinucleotide phosphate | cytosol | 1.5.1.20 | WP_027502247.1 | -